A KEGG organism pathway
Organism: Corynebacterium provencense (Prokaryotes > Bacteria > Actinomycetota > Corynebacterium)
The steps and any description are KEGG's general ones. This genome's genes are matched to them by orthology.

[Reactions]
- cis-4-Hydroxy-D-proline => 1-Pyrroline-4-hydroxy-2-carboxylate. cis-4-Hydroxy-D-proline + Oxygen <=> 1-Pyrroline-4-hydroxy-2-carboxylate + Hydrogen peroxide (R04221, EC 1.4.3.3). Catalysed by D-amino-acid oxidase: aao (Csp1_02960).
- D-Arginine => D-Ornithine. D-Arginine + H2O <=> D-Ornithine + Urea (R02458, EC 3.5.3.10). Catalysed by guanidinobutyrase / D-arginase: gbh_2 (Csp1_22000), gbh_1 (Csp1_18370).
- D-Ornithine => 5-Amino-2-oxopentanoic acid. D-Ornithine + H2O + Oxygen <=> 5-Amino-2-oxopentanoic acid + Ammonia + Hydrogen peroxide (R02457, EC 1.4.3.3). Catalysed by D-amino-acid oxidase: aao.
- D-Arginine => 5-Guanidino-2-oxopentanoate. D-Arginine + H2O + Oxygen <=> 5-Guanidino-2-oxopentanoate + Ammonia + Hydrogen peroxide (R02923, EC 1.4.3.3). Catalysed by D-amino-acid oxidase: aao.
- D-Alanine => D-Alanyl-D-alanine. ATP + 2 D-Alanine <=> ADP + Orthophosphate + D-Alanyl-D-alanine (R01150, EC 6.3.2.4). Catalysed by D-alanine-D-alanine ligase: ddl (Csp1_11180).
- D-Glutamine => D-Glutamate. D-Glutamine + H2O <=> D-Glutamate + Ammonia (R01579, EC 3.5.1.2). Catalysed by phosphoribosylformylglycinamidine synthase subunit PurQ / glutaminase: purQ (Csp1_21680).
- D-Glutamate => UDP-N-acetylmuramoyl-L-alanyl-D-glutamate. ATP + UDP-N-acetylmuramoyl-L-alanine + D-Glutamate <=> ADP + Orthophosphate + UDP-N-acetylmuramoyl-L-alanyl-D-glutamate (R02783, EC 6.3.2.9). Catalysed by UDP-N-acetylmuramoylalanine--D-glutamate ligase: murD_2 (Csp1_16500).
- L-Glutamate <=> D-Glutamate (R00260, EC 5.1.1.3). Catalysed by glutamate racemase: murI (Csp1_20110).
- D-Serine <=> Pyruvate. D-Serine <=> Pyruvate + Ammonia (R00221, EC 4.3.1.18). Catalysed by D-serine dehydratase: dsdA (Csp1_22030).
- D-Proline => 1-Pyrroline-2-carboxylate. D-Proline + Oxygen <=> 1-Pyrroline-2-carboxylate + Hydrogen peroxide (R02894, EC 1.4.3.3). Catalysed by D-amino-acid oxidase: aao.
- LL-2,6-Diaminoheptanedioate <=> meso-2,6-Diaminoheptanedioate (R02735, EC 5.1.1.7). Catalysed by diaminopimelate epimerase: dapF (Csp1_12420).
- meso-2,6-Diaminoheptanedioate => L-Lysine. meso-2,6-Diaminoheptanedioate <=> L-Lysine + CO2 (R00451, EC 4.1.1.20). Catalysed by diaminopimelate decarboxylase: lysA_1 (Csp1_04600), lysA_2 (Csp1_10220).

Name of this pathway: D-Amino acid metabolism - Corynebacterium provencense
KEGG pathway cpre00470
Class: Metabolism > Metabolism of other amino acids
